# External stimuli response > pathogen > pattern-triggered immunity (PTI) network > fungal elicitor response > CERK1-LYK5 chitin receptor complex

Organism: Sorghum bicolor
Source: MapMan bin assignment (PLAZA 5.0)

External stimuli response > pathogen > pattern-triggered immunity (PTI) network > fungal elicitor response > CERK1-LYK5 chitin receptor complex > component CERK1 (2):
- LOC8058983 (chitin elicitor receptor kinase 1)
- LOC8060585 (chitin elicitor receptor kinase 1)

Identifier: 26.9.1.2.1
Parent bin: External stimuli response > pathogen > pattern-triggered immunity (PTI) network > fungal elicitor response
Child terms with annotated genes: External stimuli response > pathogen > pattern-triggered immunity (PTI) network > fungal elicitor response > CERK1-LYK5 chitin receptor complex > component CERK1 (2)
